Organism: Metabacillus mangrovi. Proteins placed by automatic annotation (unreviewed entries).

Sub-pathway: L-glutamate 5-semialdehyde from L-glutamate
Step 1 of 2: glutamate 5-kinase (EC 2.7.2.11). Genes: proB (GKZ89_01020, A0A7X2S2A7)
  L-glutamate + ATP = L-glutamyl 5-phosphate + ADP [RHEA:14877]
Step 2 of 2: glutamate-5-semialdehyde dehydrogenase (EC 1.2.1.41). Genes: proA (GKZ89_01015, A0A7X2S183)
  L-glutamate 5-semialdehyde + phosphate + NADP(+) = L-glutamyl 5-phosphate + NADPH + H(+) [RHEA:19541]

Sub-pathway: L-glutamate 5-semialdehyde from L-ornithine
Step 1 of 1: ornithine aminotransferase (EC 2.6.1.13). Genes: rocD (GKZ89_07785, A0A7X2S427)
  a 2-oxocarboxylate + L-ornithine = L-glutamate 5-semialdehyde + an L-alpha-amino acid [RHEA:13877]

Sub-pathway: L-proline from L-glutamate 5-semialdehyde
Step 1 of 1: pyrroline-5-carboxylate reductase (EC 1.5.1.2). Genes: proC (GKZ89_02685, A0A7X2S334), proC (GKZ89_01035, A0A7X2V3G3)
  L-proline + NAD(+) = (S)-1-pyrroline-5-carboxylate + NADH + 2 H(+) [RHEA:14105]
  L-proline + NADP(+) = (S)-1-pyrroline-5-carboxylate + NADPH + 2 H(+) [RHEA:14109]
Step 1 of 1: pyrroline-5-carboxylate reductase (EC 1.5.1.2). Genes: proC (GKZ89_01025, A0A7X2S2E6)
  L-proline + NADP(+) = (S)-1-pyrroline-5-carboxylate + NADPH + 2 H(+) [RHEA:14109]
  L-proline + NAD(+) = (S)-1-pyrroline-5-carboxylate + NADH + 2 H(+) [RHEA:14105]

Pathway: L-proline biosynthesis (amino-acid biosynthesis) in Metabacillus mangrovi.
